L-lysine degradation via saccharopine pathway in Leptospira idonii

Class: Amino-acid degradation. Proteins placed by automatic annotation (unreviewed entries).

Sub-pathway: glutaryl-CoA from L-lysine
Step 6 of 6: dihydrolipoyllysine-residue succinyltransferase (EC 2.3.1.61). Genes: odhB (EHS15_05895, A0A4R9LZU4)
  N(6)-[(R)-dihydrolipoyl]-L-lysyl-[protein] + succinyl-CoA = N(6)-[(R)-S(8)-succinyldihydrolipoyl]-L-lysyl-[protein] + CoA [RHEA:15213]
